Glycerophospholipid metabolism - Corynebacterium halotolerans
KEGG pathway chn00564
Organism: Corynebacterium halotolerans (Prokaryotes > Bacteria > Actinomycetota > Corynebacterium)
Derived from the reference map by orthology, which does not show that the pathway is active here.
Class: Metabolism > Lipid metabolism

[Reactions]
* Phosphatidate => CDP-diacylglycerol. CTP + Phosphatidate <=> Diphosphate + CDP-diacylglycerol (R01799, EC 2.7.7.41). Catalysed by phosphatidate cytidylyltransferase: A605_08840.
* sn-Glycero-3-phosphocholine => sn-Glycerol 3-phosphate + Choline. sn-Glycero-3-phosphocholine + H2O <=> Choline + sn-Glycerol 3-phosphate (R01030, EC 3.1.4.46). Catalysed by glycerophosphoryl diester phosphodiesterase: A605_12865, A605_13250.
* sn-Glycerol 3-phosphate <=> Glycerone phosphate. sn-Glycerol 3-phosphate + NAD+ <=> Glycerone phosphate + NADH + H+ (R00842, EC 1.1.1.94). Catalysed by glycerol-3-phosphate dehydrogenase (NAD(P)+): gpsA (A605_06630).
* 1-Acyl-sn-glycerol 3-phosphate => Phosphatidate. Phosphatidate + CoA <=> 1-Acyl-sn-glycerol 3-phosphate + Acyl-CoA (R02241, EC 2.3.1.51). Catalysed by 1-acyl-sn-glycerol-3-phosphate acyltransferase: A605_09580.
* sn-Glycerol 3-phosphate <=> Glycerone phosphate. sn-Glycerol 3-phosphate + NADP+ <=> Glycerone phosphate + NADPH + H+ (R00844, EC 1.1.1.94). Catalysed by glycerol-3-phosphate dehydrogenase (NAD(P)+): gpsA.
* sn-Glycero-3-phosphoethanolamine => Ethanolamine + sn-Glycerol 3-phosphate. sn-Glycero-3-phosphoethanolamine + H2O <=> Ethanolamine + sn-Glycerol 3-phosphate (R01470, EC 3.1.4.46). Catalysed by glycerophosphoryl diester phosphodiesterase: A605_12865, A605_13250.
* CDP-diacylglycerol => Phosphatidylglycerophosphate. CDP-diacylglycerol + sn-Glycerol 3-phosphate <=> CMP + Phosphatidylglycerophosphate (R01801, EC 2.7.8.5). Catalysed by CDP-diacylglycerol---glycerol-3-phosphate 3-phosphatidyltransferase: A605_08515.
* Phosphatidylglycerol => Cardiolipin. 2 Phosphatidylglycerol <=> Cardiolipin + Glycerol (R07390, EC 2.7.8.-). Catalysed by cardiolipin synthase A/B: A605_08665, A605_12465.
